Pentose phosphate pathway in Methylocystis SC2

Genome GCF_000304315.1 (Alphaproteobacteria); 4 of 8 orthologous groups present.

- Rpe, Ribulose-5-phosphate 3-epimerase (COG0036; EC 5.1.3.1): BN69_RS12770 (WP_014892038.1, 227 aa)
- RpiA, Ribose 5-phosphate isomerase A (COG0120; EC 5.3.1.6): BN69_RS06055 (WP_041927182.1, 240 aa)
- TktA, Transketolase (COG0021; EC 2.2.1.1): BN69_RS12745 (WP_051013306.1, 669 aa)
- TalB, Transaldolase (COG0176; EC 2.2.1.2): BN69_RS08980 (WP_014891275.1, 225 aa), BN69_RS10375 (WP_014891558.1, 257 aa)
Not found in this genome: Zwf (COG0364), Pgl (COG0363), Gnd (COG0362), RpiB (COG0698)
